# Vancomycin resistance - Microbacterium resistens
KEGG pathway mrn01502
Organism: Microbacterium resistens (Prokaryotes > Bacteria > Actinomycetota > Microbacterium)
Derived from the reference map by orthology, which does not show that the pathway is active here.
Class: Human Diseases > Drug resistance: antimicrobial

Vancomycin (VCM) is a glycopeptide antibiotic agent that inhibits the synthesis of peptidolgycan in the production of bacterial cell walls. It is active in most Gram-positive bacteria and acts by binding to the D-Ala-D-Ala C-terminus of pentapeptide, thus blocking the addition of subunits to the peptidoglycan backbone. The resistance to VCM was first described among enterococci in the late 1980s in Europe. Subsequently, vancomycin-resistant enteococci (VRE) have been observed in many countries. The genes encoding resistance are carried on plasmids that can tranfer themselves from cell to cell and on tranponsons that can jump from plamids to the chromosome. Up to now, at least six resistance operon types are characterized, namely VanA, VanB, VanC, VanD, VanE and VanG. The VanA and VanB operons are detected on plasmids or in the chromosome, whereas the rest are found in the chromosome. In addition, Streptomyces, which is non-pathogenic, non-glycopeptide-producing actinomycete, also shows high-level resistance to VCM. In Streptomyces, novel genes (vanK and vanJ) are characterized with no counterparts found in the resistance clusters of pathogenic bacteria. The expression of vancomycin resistance pathway is induced by the VanS-VanR two component system, and D-Ala-D-Lac or D-Ala-D-Ser dipsipeptides are formed in place of D-Ala-D-Ala dipeptide. Thus, VCM cannot bind to pentadepsipeptide[D-Lac] or pentadepsipeptide[D-Ser]. The D-Ala-D-Lac variation shows high levels of resistance to VCM, especially in VanA type, wheras the D-Ala-D-Ser variation shows low levels of resistance. The modified pepidoglycan can interact with cross-linking enzymes (PBPs), thus cell wall is successfully formed.

Interactions and regulation (reference wiring, genes placed by orthology):
Key: -> activation, -| inhibition, => induced expression, =| repressed expression, --- binding, -+- dissociation, ..> indirect effect, -/- lost interaction, ... state change.
Vancomycin is linked to K8F61_12795 [vanSAc] (relation type not given)
K8F61_12795 [vanSAc] -> K8F61_12790 [vanRAc] (phosphorylation)
K8F61_12790 [vanRAc] => K8F61_11575 [vanY]/K8F61_12785 [vanY]

Genes:
K8F61_12795: HAMP domain-containing histidine kinase [K18351; EC 2.7.13.3]
K8F61_12790: response regulator transcription factor [K18352]
K8F61_06075: D-alanine--D-alanine ligase [K01921; EC 6.3.2.4]
K8F61_12775: ATP-grasp domain-containing protein [K01921; EC 6.3.2.4]
K8F61_04770: alanine racemase [K01775; EC 5.1.1.1]
K8F61_04775: hypothetical protein [K01775; EC 5.1.1.1]
alr (K8F61_12780): alanine racemase [K01775; EC 5.1.1.1]
alr (K8F61_17795): alanine racemase [K01775; EC 5.1.1.1]
K8F61_02465: UDP-N-acetylmuramoyl-tripeptide--D-alanyl-D-alanine ligase [K01929; EC 6.3.2.10]
mraY (K8F61_02470): phospho-N-acetylmuramoyl-pentapeptide-transferase [K01000; EC 2.7.8.13]
K8F61_02485: UDP-N-acetylglucosamine--N-acetylmuramyl-(pentapeptide) pyrophosphoryl-undecaprenol N-acetylglucosamine transferase [K02563; EC 2.4.1.227]
K8F61_11575: M15 family metallopeptidase [K07260; EC 3.4.17.14]
K8F61_12785: M15 family metallopeptidase [K07260; EC 3.4.17.14]
K8F61_10400: endonuclease/exonuclease/phosphatase family protein [K18353]
